Terpenoid backbone biosynthesis - Sphingomonas lutea
KEGG pathway slut00900
Organism: Sphingomonas lutea (Prokaryotes > Bacteria > Alphaproteobacteria > Sphingomonas)
Derived from the reference map by orthology, which does not show that the pathway is active here.
Only part of this genome's gene assignments is listed here.
Class: Metabolism > Metabolism of terpenoids and polyketides

## C5 isoprenoid biosynthesis, non-mevalonate pathway (module M00096, partly present)
Step 1: D-Glyceraldehyde 3-phosphate + Pyruvate <=> 1-Deoxy-D-xylulose 5-phosphate. Pyruvate + D-Glyceraldehyde 3-phosphate <=> 1-Deoxy-D-xylulose 5-phosphate + CO2 (R05636, EC 2.2.1.7). Catalysed by 1-deoxy-D-xylulose-5-phosphate synthase: H9L13_09600.
Step 2: 1-Deoxy-D-xylulose 5-phosphate => 2-C-Methyl-D-erythritol 4-phosphate. 2-C-Methyl-D-erythritol 4-phosphate + NADP+ <=> 1-Deoxy-D-xylulose 5-phosphate + NADPH + H+ (R05688, EC 1.1.1.267). Catalysed by 1-deoxy-D-xylulose-5-phosphate reductoisomerase: H9L13_08140.
Step 3: 2-C-Methyl-D-erythritol 4-phosphate => 4-(Cytidine 5'-diphospho)-2-C-methyl-D-erythritol. 2-C-Methyl-D-erythritol 4-phosphate + CTP <=> 4-(Cytidine 5'-diphospho)-2-C-methyl-D-erythritol + Diphosphate (R05633, EC 2.7.7.60). Catalysed by 2-C-methyl-D-erythritol 4-phosphate cytidylyltransferase / 2-C-methyl-D-erythritol 2,4-cyclodiphosphate synthase: H9L13_07960.
Step 4: 4-(Cytidine 5'-diphospho)-2-C-methyl-D-erythritol => 2-Phospho-4-(cytidine 5'-diphospho)-2-C-methyl-D-erythritol. 4-(Cytidine 5'-diphospho)-2-C-methyl-D-erythritol + ATP <=> 2-Phospho-4-(cytidine 5'-diphospho)-2-C-methyl-D-erythritol + ADP (R05634, EC 2.7.1.148). Catalysed by 4-diphosphocytidyl-2-C-methyl-D-erythritol kinase: H9L13_07830.
Step 5: 2-Phospho-4-(cytidine 5'-diphospho)-2-C-methyl-D-erythritol => 2-C-Methyl-D-erythritol 2,4-cyclodiphosphate. 2-Phospho-4-(cytidine 5'-diphospho)-2-C-methyl-D-erythritol <=> 2-C-Methyl-D-erythritol 2,4-cyclodiphosphate + CMP (R05637, EC 4.6.1.12). Catalysed by 2-C-methyl-D-erythritol 4-phosphate cytidylyltransferase / 2-C-methyl-D-erythritol 2,4-cyclodiphosphate synthase: H9L13_07960.
Step 6: 2-C-Methyl-D-erythritol 2,4-cyclodiphosphate => 1-Hydroxy-2-methyl-2-butenyl 4-diphosphate. 2-C-Methyl-D-erythritol 2,4-cyclodiphosphate + 2 Reduced ferredoxin <=> 1-Hydroxy-2-methyl-2-butenyl 4-diphosphate + H2O + 2 Oxidized ferredoxin (R08689, EC 1.17.7.1). Catalysed by (E)-4-hydroxy-3-methylbut-2-enyl-diphosphate synthase: ispG (H9L13_01970). Alternatively: 1-Hydroxy-2-methyl-2-butenyl 4-diphosphate + H2O + Oxidized flavodoxin <=> 2-C-Methyl-D-erythritol 2,4-cyclodiphosphate + Reduced flavodoxin (R10859, EC 1.17.7.3). Catalysed by (E)-4-hydroxy-3-methylbut-2-enyl-diphosphate synthase: ispG.
Step 7: 1-Hydroxy-2-methyl-2-butenyl 4-diphosphate => Isopentenyl diphosphate. 1-Hydroxy-2-methyl-2-butenyl 4-diphosphate + 2 Reduced ferredoxin + 2 H+ <=> Isopentenyl diphosphate + 2 Oxidized ferredoxin + H2O (R05884, EC 1.17.7.4). Catalysed by 4-hydroxy-3-methylbut-2-en-1-yl diphosphate reductase: ispH (H9L13_06340).
Step 8: Isopentenyl diphosphate <=> Dimethylallyl diphosphate. Reaction R01123.

## C10-C20 isoprenoid biosynthesis, bacteria (module M00364, partly present)
Step 1: Dimethylallyl diphosphate + Isopentenyl diphosphate => Geranyl diphosphate. Dimethylallyl diphosphate + Isopentenyl diphosphate <=> Diphosphate + Geranyl diphosphate (R01658, EC 2.5.1.1). Catalysed by farnesyl diphosphate synthase: H9L13_05670.
Step 2: Geranyl diphosphate + Isopentenyl diphosphate => trans,trans-Farnesyl diphosphate. Geranyl diphosphate + Isopentenyl diphosphate <=> Diphosphate + trans,trans-Farnesyl diphosphate (R02003, EC 2.5.1.10). Catalysed by farnesyl diphosphate synthase: H9L13_05670.
Step 3: trans,trans-Farnesyl diphosphate + Isopentenyl diphosphate => Geranylgeranyl diphosphate. Reaction R02061.

## Further reactions
* Acetyl-CoA <=> Acetoacetyl-CoA. 2 Acetyl-CoA <=> CoA + Acetoacetyl-CoA (R00238, EC 2.3.1.9). Catalysed by acetyl-CoA C-acetyltransferase: H9L13_05480.
* 1-Hydroxy-2-methyl-2-butenyl 4-diphosphate => Dimethylallyl diphosphate. Dimethylallyl diphosphate + 2 Oxidized ferredoxin + H2O <=> 1-Hydroxy-2-methyl-2-butenyl 4-diphosphate + 2 Reduced ferredoxin + 2 H+ (R08210, EC 1.17.7.4). Catalysed by 4-hydroxy-3-methylbut-2-en-1-yl diphosphate reductase: ispH.
* trans,trans-Farnesyl diphosphate => di-trans,poly-cis-Undecaprenyl diphosphate. trans,trans-Farnesyl diphosphate + 8 Isopentenyl diphosphate <=> di-trans,poly-cis-Undecaprenyl diphosphate + 8 Diphosphate (R06447, EC 2.5.1.31). Catalysed by undecaprenyl diphosphate synthase: uppS (H9L13_08150).
* trans,trans-Farnesyl diphosphate => all-trans-Octaprenyl diphosphate. trans,trans-Farnesyl diphosphate + 5 Isopentenyl diphosphate <=> all-trans-Octaprenyl diphosphate + 5 Diphosphate (R09248, EC 2.5.1.90). Catalysed by octaprenyl-diphosphate synthase: H9L13_11100.
